# Protein modification > phosphorylation > protein tyrosine phosphatase (PTP) superfamily > classical PTP phosphatase

Organism: Oryza alta
Source: MapMan bin assignment (PLAZA 5.0)

Genes assigned to this bin (4):
- GWHGAZTO010722
- GWHGAZTO013903
- GWHGAZTO062866
- GWHGAZTO065815

Identifier: 18.4.24.1
Parent bin: Protein modification > phosphorylation > protein tyrosine phosphatase (PTP) superfamily
